Organism: Danio rerio

Ligands in cell-cell communication lists:
ccl38.1: listed by CellChatDB, ConnectomeDB2025; CX3C signalling; secreted signaling; KEGG: mmu04060; inferred from the human pair; PMID 12149192, 12554737, 9195948, 10477718, 9790730, 11085751, 8530354
ccl38.6: listed by CellChatDB, ConnectomeDB2025; CX3C signalling; secreted signaling; KEGG: mmu04060; inferred from the human pair; PMID 10529171, 10770925, 12554737, 15207250, 9287323, 10477718
apom: listed by ConnectomeDB2025; inferred from the human pair; PMID 11336643
ccl19a.1: listed by ConnectomeDB2025; inferred from the human pair; PMID 20002784
ccl35.1: listed by ConnectomeDB2025; inferred from the human pair; PMID 11470772, 12554737, 11734558, 10477718, 11170631, 11700073, 8663314, 10318947, 11116158, 14637022, 9289016, 15240137, 18397265
ccl35.2: listed by ConnectomeDB2025; inferred from the human pair; PMID 15207250, 12427015, 16298345, 8663314, 15039444
ccl38a.4: listed by CellChatDB; CX3C signalling; secreted signaling; KEGG: mmu04060
ccl38a.5: listed by CellChatDB; CX3C signalling; secreted signaling; KEGG: mmu04060
cxcl11.1 (C-X-C motif chemokine 11-1): listed by ConnectomeDB2025; inferred from the human pair; PMID 15178708
cytl1: listed by ConnectomeDB2025; inferred from the human pair; PMID 27084102
icn: listed by ConnectomeDB2025; inferred from the human pair; PMID 30713770
msmp1: listed by ConnectomeDB2025; inferred from the human pair; PMID 28698550
pglyrp5: listed by ConnectomeDB2025; inferred from the human pair; PMID 30713770
zgc:195173: listed by ConnectomeDB2025; inferred from the human pair; PMID 18794339, 27716822

Receptor: ccr11.1